TRNA-queuosine biosynthesis in Brucella abortus 2308

Class: tRNA modification. Proteins placed by automatic annotation (unreviewed entries).

Member: tRNA-guanosine(34) preQ1 transglycosylase (EC 2.4.2.29). Genes: tgt (BAB1_1115, Q2YPY8)
  7-aminomethyl-7-carbaguanine + guanosine(34) in tRNA = 7-aminomethyl-7-carbaguanosine(34) in tRNA + guanine [RHEA:24104]
Member: epoxyqueuosine reductase (EC 1.17.99.6). Genes: queG (BAB2_1006, Q2YJP3)
  epoxyqueuosine(34) in tRNA + AH2 = queuosine(34) in tRNA + A + H2O [RHEA:32159]
